Organism: Avicennia marina
Source: MapMan bin assignment (PLAZA 5.0)

CAF1 complex (10):
MSTRG.10563, MSTRG.16536, MSTRG.16904, MSTRG.23445, MSTRG.26408, MSTRG.27839, MSTRG.341, MSTRG.4767, MSTRG.5240, MSTRG.8191

FACT complex (5):
MSTRG.16417, MSTRG.27916, MSTRG.3218, MSTRG.3316, MSTRG.5160

HIRA complex (4):
MSTRG.1414, MSTRG.18747, MSTRG.25361, MSTRG.25925

Subgroup 4 (2):
MSTRG.2197, MSTRG.2782

Subgroup 5 (1):
MSTRG.15405

Subgroup 6 (3):
MSTRG.22573, MSTRG.10552, MSTRG.19502

Subgroup 7 (3):
MSTRG.4422, MSTRG.11387, MSTRG.9631

MapMan bin: Chromatin organisation > histone chaperone activities
Identifier: 12.2
Parent bin: Chromatin organisation
Child terms with annotated genes: Chromatin organisation > histone chaperone activities > CAF1 histone chaperone complex (10); Chromatin organisation > histone chaperone activities > FACT histone chaperone complex (5); Chromatin organisation > histone chaperone activities > HIRA histone chaperone complex (4); Chromatin organisation > histone chaperone activities > histone chaperone (ASF1) (2); Chromatin organisation > histone chaperone activities > histone chaperone (NASP) (1); Chromatin organisation > histone chaperone activities > histone chaperone (NAP) (3); Chromatin organisation > histone chaperone activities > histone chaperone (NRP) (3)
